One subsystem of Path2Models BMID000000140665, a genome-scale metabolic model of Clavispora lusitaniae (strain ATCC 42720): 1 reaction and 1 gene.
The model assigns no subsystems; reactions are grouped by the KEGG pathway of their KEGG reaction, so a group may be only a fragment of its pathway. Arrows are two-way because the pipeline did not curate directions.

reaction | equation | compartment | EC | gene rule | PMID
salicylate,NADH:oxygen oxidoreductase (1-hydroxylating, decarboxylating) | 2 H(+) + NADH(2-) + salicylate + dioxygen <=> CO(2) + catechol + H2O + NAD(+) | intracellular | 1.14.13.1 | CLUG_05612 | -

Subsystem: Naphthalene degradation